16bestgem Ectocarpus crouaniorum 2c MALE: 3,8-divinyl-chlorophyllide a biosynthesis I (aerobic, light-dependent)
Organism: Ectocarpus crouaniorum
6 reactions and 18 genes.

- 3,8-divinyl protochlorophyllide a + NADPH + H+ + hν -> NADP+ + chlorophyllide a2 in the cytosol. chlorophyllide-a:NADP+ 7,8-oxidoreductase, encoded by (E_crouaniorum_2c_M_contig55_14962_1) or (E_crouaniorum_2c_M_contig26_7862_1) or (E_crouaniorum_2c_M_contig26_7863_1).
- uroporphyrinogen-III + 4 H+ -> coproporphyrinogen III + 4 CO2 in the cytosol. Uroporphyrinogen-III carboxy-lyase, encoded by (E_crouaniorum_2c_M_contig42_12703_1) or (E_crouaniorum_2c_M_contig25_7494_1) or (E_crouaniorum_2c_M_contig25_7497_1) or (E_crouaniorum_2c_M_contig13_2326_1).
- coproporphyrinogen III + dioxygen + 2 H+ -> protoporphyrinogen IX + 2 CO2 + 2 H2O in the cytosol. Coproporphyrinogen:oxygen oxidoreductase(decarboxylating), encoded by (E_crouaniorum_2c_M_contig3_9193_1) or (E_crouaniorum_2c_M_contig22_6719_1) or (E_crouaniorum_2c_M_contig22_6719_1 and E_crouaniorum_2c_M_contig3_9193_1) or (E_crouaniorum_2c_M_contig104_1390_1).
- protoporphyrinogen IX + 3 dioxygen -> protoporphyrin IX + 3 hydrogen peroxide in the cytosol. Protoporphyrinogen-IX:oxygen oxidoreductase, encoded by (E_crouaniorum_2c_M_contig13_2302_1) or (E_crouaniorum_2c_M_contig1_244_1).
- ATP + protoporphyrin IX + Mg2+ + H2O -> phosphate + ADP + 3 H+ + Mg-protoporphyrin in the cytosol. Mg-protoporphyrin IX magnesium-lyase, encoded by (E_crouaniorum_2c_M_contig51_14578_1) or (E_crouaniorum_2c_M_contig9_17644_1) or (E_crouaniorum_2c_M_contig46_13160_1) or (E_crouaniorum_2c_M_contig185_4511_1) or (E_crouaniorum_2c_M_contig55_14876_1).
- S-adenosyl-L-methionine + Mg-protoporphyrin -> S-adenosyl-L-homocysteine + magnesium-protoporphyrin IX 13-monomethyl ester in the cytosol. S-adenosyl-L-methionine:magnesium-protoporphyrin-IX, encoded by E_crouaniorum_2c_M_contig60_15822_1.

Genes: E_crouaniorum_2c_M_contig13_2302_1, E_crouaniorum_2c_M_contig1_244_1, E_crouaniorum_2c_M_contig55_14962_1, E_crouaniorum_2c_M_contig26_7862_1, E_crouaniorum_2c_M_contig26_7863_1, E_crouaniorum_2c_M_contig60_15822_1, E_crouaniorum_2c_M_contig3_9193_1, E_crouaniorum_2c_M_contig22_6719_1, E_crouaniorum_2c_M_contig104_1390_1, E_crouaniorum_2c_M_contig51_14578_1, E_crouaniorum_2c_M_contig9_17644_1, E_crouaniorum_2c_M_contig46_13160_1, E_crouaniorum_2c_M_contig185_4511_1, E_crouaniorum_2c_M_contig55_14876_1, E_crouaniorum_2c_M_contig42_12703_1, E_crouaniorum_2c_M_contig25_7494_1, E_crouaniorum_2c_M_contig25_7497_1, E_crouaniorum_2c_M_contig13_2326_1